Organism: Sphingobium fontiphilum. Proteins placed by automatic annotation (unreviewed entries).

Sub-pathway: acetyl-CoA from acetate
Step 1 of 2: acetate kinase (EC 2.7.2.1). Genes: ackA (GGR44_000894, A0A7W6DEH2)
  acetate + ATP = acetyl phosphate + ADP [RHEA:11352]

Pathway: acetyl-CoA biosynthesis (metabolic intermediate biosynthesis) in Sphingobium fontiphilum.
